# Thioridazine Dopamine Antagonist Action Pathway (SMP0126559, PW128159)

Organism: Homo sapiens
Category: Metabolite Pathway / Drug Action

## Description
Thioridazine is a trifluoro-methyl phenothiazine derivative. Thioridazine blocks postsynaptic mesolimbic dopaminergic D1 and D2 receptors in the brain; blocks alpha-adrenergic effect, depresses the release of hypothalamic and hypophyseal hormones and is believed to depress the reticular activating system thus affecting basal metabolism, body temperature, wakefulness, vasomotor tone, and emesis. Similar to other first-generation or typical antipsychotics, thioridazine is a medication used to treat schizophrenia. Other indications for use include other psychotic disorders, depressive disorders, pediatric behavioral disorders, and geriatric psychoneurotic manifestations. Positive symptoms are believed to manifest as a result of increased levels of dopamine in the mesolimbic pathway. More specifically, thioridazine blocks DA-2 receptors in the mesolimbic pathway, diminishing positive symptoms. Thioridazine is classified as a low potency first-generation antipsychotic, and as such, is relatively sedating. Thioridazine is a substrate of the hepatic enzyme CYP450 2D6 and is also an inhibitor of the same enzyme. The drug also exhibits activity at muscarinic receptors (most notably the M1 receptor), which is most likely the source of its anticholinergic effects (e.g., dry mouth, constipation, etc.), the alpha 1A adrenergic receptor (which may explain its association with orthostatic hypotension), the H1 histamine receptor (probably accounting for much of its sedating effect), and the hERG gene, which is likely responsible for its cardiotoxicity

## Reactions among these elements
1. L-Tyrosine => L-Dopa; enzyme: Tyrosine 3-monooxygenase (TH)
2. L-Dopa => Dopamine + Carbon dioxide; enzyme: Aromatic-L-amino-acid decarboxylase (DDC)

## Proteins
D(2) dopamine receptor (DRD2, P14416); D(1A) dopamine receptor (DRD1, P21728); Voltage-dependent P/Q-type calcium channel subunit alpha-1A (CACNA1A, O00555); Voltage-dependent L-type calcium channel subunit beta-1 (CACNB1, Q02641); Voltage-dependent calcium channel subunit alpha-2/delta-2 (CACNA2D2, Q9NY47); Sodium-dependent dopamine transporter (SLC6A3, Q01959); Synaptic vesicular amine transporter (SLC18A2, Q05940); Aromatic-L-amino-acid decarboxylase (DDC, P20711); Tyrosine 3-monooxygenase (TH, P07101)

## Compounds and other labels in the diagram
Calcium; Carbon dioxide; Dihydrobiopterin; Dopamine; L-Dopa; L-Tyrosine; Oxygen; Pyridoxal 5'-phosphate; Sodium; Tetrahydrobiopterin; Thioridazine; Water

## References
PMID 29126136, PMID 29083818, PMID 2590185, PMID 1612608, PMID 1540578, PMID 2887169, PMID 2882428, PMID 2888085, PMID 11176968, PMID 10049321, PMID 8898206, PMID 1385409, PMID 1309651, PMID 7916667, PMID 9880589, PMID 10766861, PMID 10762351, PMID 1359373, PMID 1406597